Pathway: Cyanoamino acid metabolism - Shewanella polaris
KEGG pathway spol00460
Organism: Shewanella polaris (Prokaryotes > Bacteria > other Gammaproteobacteria > Shewanella)
Genes are placed on KEGG's reference pathway by orthology. The organism may not use every step.
Class: Metabolism > Metabolism of other amino acids

## Reactions
L-Asparagine => L-Aspartate. L-Asparagine + H2O <=> L-Aspartate + Ammonia (R00485, EC 3.5.1.1). Catalysed by L-asparaginase: ansA (FH971_09210).
3-Cyano-L-alanine => gamma-Glutamyl-beta-cyanoalanine. 3-Cyano-L-alanine + L-Glutamate <=> gamma-Glutamyl-beta-cyanoalanine + H2O (R03970, EC 2.3.2.2). Catalysed by gamma-glutamyltranspeptidase / glutathione hydrolase: ggt (FH971_11635).
3-Aminopropiononitrile => gamma-Glutamyl-beta-aminopropiononitrile. 3-Aminopropiononitrile + L-Glutamate <=> gamma-Glutamyl-beta-aminopropiononitrile + H2O (R03971, EC 2.3.2.2). Catalysed by gamma-glutamyltranspeptidase / glutathione hydrolase: ggt.
Dhurrin => (S)-4-Hydroxymandelonitrile. Dhurrin + H2O <=> (S)-4-Hydroxymandelonitrile + beta-D-Glucose (R10035, EC 3.2.1.21). Catalysed by beta-glucosidase: FH971_13075, FH971_13130; beta-glucosidase: FH971_13085.
Glycine <=> L-Serine. 5,10-Methylenetetrahydrofolate + Glycine + H2O <=> Tetrahydrofolate + L-Serine (R00945, EC 2.1.2.1). Catalysed by glycine hydroxymethyltransferase: FH971_14915.
Prunasin => Mandelonitrile. Prunasin + H2O <=> Mandelonitrile + D-Glucose (R02558, EC 3.2.1.21). Catalysed by beta-glucosidase: FH971_13075, FH971_13130; beta-glucosidase: FH971_13085.
Amygdalin => Prunasin. Prunasin + D-Glucose <=> Amygdalin + H2O (R02985, EC 3.2.1.21). Catalysed by beta-glucosidase: FH971_13075, FH971_13130; beta-glucosidase: FH971_13085.
Lotaustralin => (2R)-2-Hydroxy-2-methylbutanenitrile. Lotaustralin + H2O <=> (2R)-2-Hydroxy-2-methylbutanenitrile + beta-D-Glucose (R10039, EC 3.2.1.21). Catalysed by beta-glucosidase: FH971_13075, FH971_13130; beta-glucosidase: FH971_13085.
Linamarin => Acetone cyanohydrin. Linamarin + H2O <=> Acetone cyanohydrin + beta-D-Glucose (R10040, EC 3.2.1.21). Catalysed by beta-glucosidase: FH971_13075, FH971_13130; beta-glucosidase: FH971_13085.
